Pathway: Glycosylphosphatidylinositol (GPI)-anchor biosynthesis - Plasmodium vinckei vinckei
KEGG pathway pvv00563
Organism: Plasmodium vinckei vinckei (Eukaryotes > Protists > Alveolates > Apicomplexans)
Projected from a reference pathway through KEGG orthologs, so not all of it need apply to this organism.
Class: Metabolism > Glycan biosynthesis and metabolism

Cell surface proteins can be attached to the cell membrane via the glycolipid structure called glycosylphosphatidylinositol (GPI) anchor. Hundreds of GPI-anchored proteins have been identified in many eukaryotes ranging from protozoa and fungi to mammals. All protein-linked GPI anchors share a common core structure, characterized by the substructure Man (a1-4) GlcN (a1-6) myo-inositol-1P-lipid. Biosynthesis of GPI anchors proceeds in three stages: (i) preassembly of a GPI precursor in the ER membrane, (ii) attachment of the GPI to the C-terminus of a newly synthesized protein in the lumen of the ER, and (iii) lipid remodeling and/or carbohydrate side-chain modifications in the ER and the Golgi. Defects of GPI anchor biosynthesis gene result in a genetic disorder, paroxysmal nocturnal hemoglobinuria.

## Reactions
- 1-Phosphatidyl-D-myo-inositol => (GlcNAc)1 (Ino-P)1. UDP-N-acetyl-D-glucosamine + 1-Phosphatidyl-D-myo-inositol <=> UDP + G00143 (R05916, EC 2.4.1.198). Catalysed by phosphatidylinositol N-acetylglucosaminyltransferase subunit A: PVVCY_0501670; phosphatidylinositol N-acetylglucosaminyltransferase subunit C: PVVCY_1001390; phosphatidylinositol N-acetylglucosaminyltransferase subunit Q: PVVCY_1101890; phosphatidylinositol N-acetylglucosaminyltransferase subunit P: PVVCY_0803370.
- (GlcNAc)1 (Ino-P)1 => (GlcN)1 (Ino-P)1. G00143 + H2O <=> G00144 + Acetate (R05917, EC 3.5.1.89). Catalysed by N-acetylglucosaminylphosphatidylinositol deacetylase: PVVCY_1102470.
- (GlcN)1 (Ino(acyl)-P)1 => (GlcN)1 (Ino(acyl)-P)1 (Man)1. Dolichyl phosphate D-mannose + G00145 <=> Dolichyl phosphate + G00146 (R05919, EC 2.4.1.-). Catalysed by GPI mannosyltransferase 1 subunit M: PVVCY_0600960.
- (GlcN)1 (Ino(acyl)-P)1 (Man)1 <=> (GlcN)1 (Ino(acyl)-P)1 (Man)2. G00146 + Dolichyl phosphate D-mannose <=> G13128 + Dolichyl phosphate (R12350, EC 2.4.1.-). Catalysed by GPI mannosyltransferase 2: PVVCY_1406240.
- (GlcN)1 (Ino(acyl)-P)1 (Man)2 (EtN)1 (P)1 => (GlcN)1 (Ino(acyl)-P)1 (Man)3 (EtN)1 (P)1. Dolichyl phosphate D-mannose + G00148 <=> Dolichyl phosphate + G00149 (R05922, EC 2.4.1.-). Catalysed by GPI mannosyltransferase 3: PVVCY_1305780.

## Other genes on the map
- PVVCY_0902010: GPI transamidase component GPI16, putative [K05292]
- PVVCY_1304840: GPI transamidase subunit PIG-U, putative [K05293]
